Organism: Ananas comosus
Source: MapMan bin assignment (PLAZA 5.0)

Genes assigned to this bin (1):
- Aco010127

MapMan bin: Cellular respiration > oxidative phosphorylation > NADH dehydrogenase complex > non-core modules > alpha subcomplex > component NDUFA13
Identifier: 2.4.1.4.1.10
Parent bin: Cellular respiration > oxidative phosphorylation > NADH dehydrogenase complex > non-core modules > alpha subcomplex
